Valine, leucine and isoleucine degradation - Chlamydotis macqueenii (Macqueen's bustard)
KEGG pathway cmac00280
Organism: Chlamydotis macqueenii (Macqueen's bustard) (Eukaryotes > Animals > Birds > other Neoaves)
Derived from the reference map by orthology, which does not show that the pathway is active here.
Class: Metabolism > Amino acid metabolism

Leucine degradation, leucine => acetoacetate + acetyl-CoA (module M00036, partly present)
1. L-Leucine <=> 4-Methyl-2-oxopentanoate. L-Leucine + 2-Oxoglutarate <=> 4-Methyl-2-oxopentanoate + L-Glutamate (R01090, EC 2.6.1.42). Catalysed by branched-chain amino acid aminotransferase: BCAT1 (104476669).
2. 4-Methyl-2-oxopentanoate + Enzyme N6-(lipoyl)lysine => [Dihydrolipoyllysine-residue (2-methylpropanoyl)transferase] S-(3-methylbutanoyl)dihydrolipoyllysine. Reaction R07601 then R07602. No gene is listed for this step.
3. [Dihydrolipoyllysine-residue (2-methylpropanoyl)transferase] S-(3-methylbutanoyl)dihydrolipoyllysine => 3-Methylbutanoyl-CoA + Enzyme N6-(dihydrolipoyl)lysine. 3-Methylbutanoyl-CoA + Enzyme N6-(dihydrolipoyl)lysine <=> CoA + [Dihydrolipoyllysine-residue (2-methylpropanoyl)transferase] S-(3-methylbutanoyl)dihydrolipoyllysine (R04097, EC 2.3.1.168). Catalysed by 2-oxoisovalerate dehydrogenase E2 component (dihydrolipoyl transacylase): DBT (104483261).
4. Enzyme N6-(dihydrolipoyl)lysine => Enzyme N6-(lipoyl)lysine. Enzyme N6-(dihydrolipoyl)lysine + NAD+ <=> Enzyme N6-(lipoyl)lysine + NADH + H+ (R07618, EC 1.8.1.4). Catalysed by dihydrolipoyl dehydrogenase: DLD (104486881).
5. From the product of step 3: 3-Methylbutanoyl-CoA => 3-Methylcrotonyl-CoA. 3-Methylbutanoyl-CoA + FAD <=> 3-Methylcrotonyl-CoA + FADH2 (R04095, EC 1.3.8.4, 1.3.8.7). Catalysed by acyl-CoA dehydrogenase: ACADM (104485321); isovaleryl-CoA dehydrogenase: IVD (104473845).
6. 3-Methylcrotonyl-CoA => 3-Methylglutaconyl-CoA. ATP + 3-Methylcrotonyl-CoA + HCO3- <=> ADP + Orthophosphate + 3-Methylglutaconyl-CoA (R04138, EC 6.4.1.4). Catalysed by 3-methylcrotonyl-CoA carboxylase alpha subunit: MCCC1 (104473559); 3-methylcrotonyl-CoA carboxylase beta subunit: MCCC2 (104478522), 104485056.
7. 3-Methylglutaconyl-CoA <=> (S)-3-Hydroxy-3-methylglutaryl-CoA. Reaction R02085. No gene is listed for this step.
8. (S)-3-Hydroxy-3-methylglutaryl-CoA => Acetoacetate. (S)-3-Hydroxy-3-methylglutaryl-CoA <=> Acetyl-CoA + Acetoacetate (R01360, EC 4.1.3.4). Catalysed by hydroxymethylglutaryl-CoA lyase: HMGCL (104482159).

Propanoyl-CoA metabolism, propanoyl-CoA => succinyl-CoA (module M00741, partly present)
1. Propanoyl-CoA => (S)-Methylmalonyl-CoA. ATP + Propanoyl-CoA + HCO3- <=> ADP + Orthophosphate + (S)-Methylmalonyl-CoA (R01859, EC 6.4.1.3). Catalysed by propionyl-CoA carboxylase beta subunit: PCCB (104478683).
2. (S)-Methylmalonyl-CoA <=> (R)-Methylmalonyl-CoA. (R)-Methylmalonyl-CoA <=> (S)-Methylmalonyl-CoA (R02765, EC 5.1.99.1). Catalysed by methylmalonyl-CoA/ethylmalonyl-CoA epimerase: MCEE (104475284).
3. (R)-Methylmalonyl-CoA <=> Succinyl-CoA (R00833, EC 5.4.99.2). Catalysed by methylmalonyl-CoA mutase: MMUT (104479877).

Further reactions
- [Dihydrolipoyllysine-residue (2-methylpropanoyl)transferase] S-(2-methylbutanoyl)dihydrolipoyllysine => (S)-2-Methylbutanoyl-CoA + Enzyme N6-(dihydrolipoyl)lysine. (S)-2-Methylbutanoyl-CoA + Enzyme N6-(dihydrolipoyl)lysine <=> CoA + [Dihydrolipoyllysine-residue (2-methylpropanoyl)transferase] S-(2-methylbutanoyl)dihydrolipoyllysine (R03174, EC 2.3.1.168). Catalysed by 2-oxoisovalerate dehydrogenase E2 component (dihydrolipoyl transacylase): DBT.
- (S)-2-Methylbutanoyl-CoA => 2-Methylbut-2-enoyl-CoA. (S)-2-Methylbutanoyl-CoA + Acceptor <=> 2-Methylbut-2-enoyl-CoA + Reduced acceptor (R03172, EC 1.3.8.1, 1.3.8.5, 1.3.8.7). Catalysed by butyryl-CoA dehydrogenase: ACADS (104480352); acyl-CoA dehydrogenase: ACADM; short-chain 2-methylacyl-CoA dehydrogenase: ACADSB (104479436).
- 2-Methylbut-2-enoyl-CoA => (2S,3S)-3-Hydroxy-2-methylbutanoyl-CoA. (2S,3S)-3-Hydroxy-2-methylbutanoyl-CoA <=> 2-Methylbut-2-enoyl-CoA + H2O (R04204, EC 4.2.1.17). Catalysed by enoyl-CoA hydratase / 3-hydroxyacyl-CoA dehydrogenase / 3,2-trans-enoyl-CoA isomerase: EHHADH (104474898); enoyl-CoA hydratase / long-chain 3-hydroxyacyl-CoA dehydrogenase: HADHA (104475950).
- (2S,3S)-3-Hydroxy-2-methylbutanoyl-CoA <=> 2-Methylacetoacetyl-CoA. (2S,3S)-3-Hydroxy-2-methylbutanoyl-CoA + NAD+ <=> 2-Methylacetoacetyl-CoA + NADH + H+ (R04203, EC 1.1.1.35). Catalysed by enoyl-CoA hydratase / 3-hydroxyacyl-CoA dehydrogenase / 3,2-trans-enoyl-CoA isomerase: EHHADH.
- 2-Methylacetoacetyl-CoA => Propanoyl-CoA + Acetyl-CoA. Propanoyl-CoA + Acetyl-CoA <=> CoA + 2-Methylacetoacetyl-CoA (R00927, EC 2.3.1.16). Catalysed by acetyl-CoA acyltransferase 2: ACAA2 (104479179); acetyl-CoA acyltransferase: HADHB (104475942); acetyl-CoA acyltransferase 1: ACAA1 (104476464).
- Acetyl-CoA <=> Acetoacetyl-CoA. 2 Acetyl-CoA <=> CoA + Acetoacetyl-CoA (R00238, EC 2.3.1.16, 2.3.1.9). Catalysed by acetyl-CoA C-acetyltransferase: ACAT1 (104478866), ACAT2 (104476749); acetyl-CoA acyltransferase 2: ACAA2; acetyl-CoA acyltransferase: HADHB; acetyl-CoA acyltransferase 1: ACAA1.
- Acetyl-CoA + Acetoacetyl-CoA => (S)-3-Hydroxy-3-methylglutaryl-CoA. (S)-3-Hydroxy-3-methylglutaryl-CoA + CoA <=> Acetyl-CoA + H2O + Acetoacetyl-CoA (R01978, EC 2.3.3.10). Catalysed by hydroxymethylglutaryl-CoA synthase: HMGCS2 (104479181), HMGCS1 (104474587).
- [Dihydrolipoyllysine-residue (2-methylpropanoyl)transferase] S-(2-methylpropanoyl)dihydrolipoyllysine => 2-Methylpropanoyl-CoA + Enzyme N6-(dihydrolipoyl)lysine. 2-Methylpropanoyl-CoA + Enzyme N6-(dihydrolipoyl)lysine <=> CoA + [Dihydrolipoyllysine-residue (2-methylpropanoyl)transferase] S-(2-methylpropanoyl)dihydrolipoyllysine (R02662, EC 2.3.1.168). Catalysed by 2-oxoisovalerate dehydrogenase E2 component (dihydrolipoyl transacylase): DBT.
- 2-Methylpropanoyl-CoA => 2-Methylprop-2-enoyl-CoA. 2-Methylpropanoyl-CoA + Acceptor <=> 2-Methylprop-2-enoyl-CoA + Reduced acceptor (R02661, EC 1.3.8.1, 1.3.8.5, 1.3.8.7, 1.3.99.-). Catalysed by butyryl-CoA dehydrogenase: ACADS; acyl-CoA dehydrogenase: ACADM; short-chain 2-methylacyl-CoA dehydrogenase: ACADSB; isobutyryl-CoA dehydrogenase: ACAD8 (104473927).
- 2-Methylprop-2-enoyl-CoA => (S)-3-Hydroxyisobutyryl-CoA. 2-Methylprop-2-enoyl-CoA + H2O <=> (S)-3-Hydroxyisobutyryl-CoA (R04224, EC 4.2.1.17). Catalysed by enoyl-CoA hydratase / 3-hydroxyacyl-CoA dehydrogenase / 3,2-trans-enoyl-CoA isomerase: EHHADH; enoyl-CoA hydratase / long-chain 3-hydroxyacyl-CoA dehydrogenase: HADHA.
- (S)-3-Hydroxyisobutyryl-CoA => (S)-3-Hydroxyisobutyrate. (S)-3-Hydroxyisobutyryl-CoA + H2O <=> CoA + (S)-3-Hydroxyisobutyrate (R05064, EC 3.1.2.4). Catalysed by 3-hydroxyisobutyryl-CoA hydrolase: HIBCH (104477621).
- (S)-3-Hydroxyisobutyrate <=> (S)-Methylmalonate semialdehyde. (S)-3-Hydroxyisobutyrate + NAD+ <=> (S)-Methylmalonate semialdehyde + NADH + H+ (R05066, EC 1.1.1.31). Catalysed by 3-hydroxyisobutyrate dehydrogenase: HIBADH (104484933).
- (S)-Methylmalonate semialdehyde => Methylmalonate. (S)-Methylmalonate semialdehyde + NAD+ + H2O <=> Methylmalonate + NADH + H+ (R03869, EC 1.2.1.3). Catalysed by aldehyde dehydrogenase (NAD+): ALDH2 (104476067), ALDH3A2 (104487259); aldehyde dehydrogenase family 9 member A1: ALDH9A1 (104474432); aldehyde dehydrogenase family 7 member A1: ALDH7A1 (104487217).
- Methylmalonate => (R)-Methylmalonyl-CoA. Methylmalonate + CoA + ATP <=> (R)-Methylmalonyl-CoA + AMP + Diphosphate (R03383, EC 6.2.1.-). Catalysed by malonyl-CoA/methylmalonyl-CoA synthetase: ACSF3 (104476845).
- (S)-Methylmalonate semialdehyde => Methylmalonate. Methylmalonate + Hydrogen peroxide <=> (S)-Methylmalonate semialdehyde + Oxygen + H2O (R03871, EC 1.2.3.1). Catalysed by aldehyde oxidase: 104483252, 104483254.
- 3-Methylcrotonyl-CoA <=> 3-Hydroxyisovaleryl-CoA. 3-Hydroxyisovaleryl-CoA <=> 3-Methylcrotonyl-CoA + H2O (R04137, EC 4.2.1.17). Catalysed by enoyl-CoA hydratase / 3-hydroxyacyl-CoA dehydrogenase / 3,2-trans-enoyl-CoA isomerase: EHHADH; enoyl-CoA hydratase / long-chain 3-hydroxyacyl-CoA dehydrogenase: HADHA.
- Acetoacetate => Acetoacetyl-CoA. ATP + Acetoacetate + CoA <=> AMP + Diphosphate + Acetoacetyl-CoA (R01357, EC 6.2.1.16). Catalysed by acetoacetyl-CoA synthetase: AACS (104483660).
- L-Valine <=> 3-Methyl-2-oxobutanoic acid. L-Valine + 2-Oxoglutarate <=> 3-Methyl-2-oxobutanoic acid + L-Glutamate (R01214, EC 2.6.1.42). Catalysed by branched-chain amino acid aminotransferase: BCAT1.
- (R)-3-Amino-2-methylpropanoate <=> 2-Methyl-3-oxopropanoate. (R)-3-Amino-2-methylpropanoate + Pyruvate <=> 2-Methyl-3-oxopropanoate + L-Alanine (R02050, EC 2.6.1.40). Catalysed by alanine-glyoxylate transaminase / (R)-3-amino-2-methylpropionate-pyruvate transaminase: AGXT2 (104473332).
- 2-Methyl-3-oxopropanoate => Propanoyl-CoA. 2-Methyl-3-oxopropanoate + CoA + NAD+ <=> Propanoyl-CoA + CO2 + NADH + H+ (R00922, EC 1.2.1.27). Catalysed by malonate-semialdehyde dehydrogenase (acetylating) / methylmalonate-semialdehyde dehydrogenase: ALDH6A1 (104486755).
- L-Isoleucine => (S)-3-Methyl-2-oxopentanoic acid. L-Isoleucine + H2O + Oxygen <=> (S)-3-Methyl-2-oxopentanoic acid + Ammonia + Hydrogen peroxide (R02197, EC 1.4.3.2). Catalysed by L-amino-acid oxidase: IL4I1 (104474575).
- L-Isoleucine <=> (S)-3-Methyl-2-oxopentanoic acid. L-Isoleucine + 2-Oxoglutarate <=> (S)-3-Methyl-2-oxopentanoic acid + L-Glutamate (R02199, EC 2.6.1.42). Catalysed by branched-chain amino acid aminotransferase: BCAT1.
- L-3-Aminoisobutanoate <=> (S)-Methylmalonate semialdehyde. L-3-Aminoisobutanoate + 2-Oxoglutarate <=> (S)-Methylmalonate semialdehyde + L-Glutamate (R04188, EC 2.6.1.22). Catalysed by 4-aminobutyrate aminotransferase / (S)-3-amino-2-methylpropionate transaminase: ABAT (104486069).
